A KEGG organism pathway
Organism: Anaerotignum propionicum (Prokaryotes > Bacteria > Clostridia > Anaerotignum)
The steps and any description are KEGG's general ones. This genome's genes are matched to them by orthology.

Reactions
- 1-Hydroxymethylnaphthalene => 1-Naphthaldehyde. 1-Hydroxymethylnaphthalene + NAD+ <=> 1-Naphthaldehyde + NADH + H+ (R06917, EC 1.1.1.1). Catalysed by acetaldehyde dehydrogenase / alcohol dehydrogenase: adhE (CPRO_10650).
- (2-Naphthyl)methanol => 2-Naphthaldehyde. (2-Naphthyl)methanol + NAD+ <=> 2-Naphthaldehyde + NADH + H+ (R06927, EC 1.1.1.1). Catalysed by acetaldehyde dehydrogenase / alcohol dehydrogenase: adhE.

The pathway described above: Naphthalene degradation - Anaerotignum propionicum
KEGG pathway cpro00626
Class: Metabolism > Xenobiotics biodegradation and metabolism
